MapMan bin: RNA biosynthesis > RNA polymerase III-dependent transcription > TFIIIc transcription factor complex
Species: Cenchrus purpureus
Database: MapMan bin assignment (PLAZA 5.0)
Identifier: 15.4.4
Parent bin: RNA biosynthesis > RNA polymerase III-dependent transcription
Child terms with annotated genes: RNA biosynthesis > RNA polymerase III-dependent transcription > TFIIIc transcription factor complex > component TFC1/Tau95 (2); RNA biosynthesis > RNA polymerase III-dependent transcription > TFIIIc transcription factor complex > component TFC2/YY1 (3); RNA biosynthesis > RNA polymerase III-dependent transcription > TFIIIc transcription factor complex > promotor-binding component TFC3 (6); RNA biosynthesis > RNA polymerase III-dependent transcription > TFIIIc transcription factor complex > component TFC4/Tau131 (3); RNA biosynthesis > RNA polymerase III-dependent transcription > TFIIIc transcription factor complex > component TFC7/Tau55 (3)

RNA biosynthesis > RNA polymerase III-dependent transcription > TFIIIc transcription factor complex > component TFC1/Tau95 (2):
GWHGAORA018765, GWHGAORA044026

RNA biosynthesis > RNA polymerase III-dependent transcription > TFIIIc transcription factor complex > component TFC2/YY1 (3):
- GWHGAORA039699
- GWHGAORA059396
- GWHGAORA023958

RNA biosynthesis > RNA polymerase III-dependent transcription > TFIIIc transcription factor complex > promotor-binding component TFC3 (6):
- GWHGAORA043869
- GWHGAORA030705
- GWHGAORA059961
- GWHGAORA065207
- GWHGAORA045664
- GWHGAORA024581

RNA biosynthesis > RNA polymerase III-dependent transcription > TFIIIc transcription factor complex > component TFC4/Tau131 (3):
- GWHGAORA036113
- GWHGAORA012727
- GWHGAORA012726

RNA biosynthesis > RNA polymerase III-dependent transcription > TFIIIc transcription factor complex > component TFC7/Tau55 (3):
- GWHGAORA022158
- GWHGAORA062410
- GWHGAORA022128
